# PH01003147G0100 targets

Organism: Phyllostachys heterocycla
Source: PlantRegMap
Method: promoter motif matches that lie in conserved elements or pass the FunTFBS conservation filter

Targets with a functional binding site (FunTFBS) (42):
PH01000000G0410, PH01000005G2560, PH01000093G1890, PH01000183G0280, PH01000218G0630, PH01000247G0440, PH01000269G0330, PH01000283G0810, PH01000302G0810, PH01000377G0050, PH01000382G0560, PH01000397G0590, PH01000462G0520, PH01000498G0660, PH01000604G0280, PH01000773G0410, PH01000826G0010, PH01000940G0300, PH01000992G0570, PH01000998G0320, PH01001092G0270, PH01001155G0090, PH01001233G0470, PH01001523G0390, PH01001636G0200,
PH01001926G0150, PH01002124G0110, PH01002362G0210, PH01002767G0160, PH01002801G0300, PH01003100G0090, PH01003110G0170, PH01003150G0250, PH01003184G0070, PH01003432G0030, PH01003660G0050, PH01003660G0120, PH01003708G0150, PH01004069G0060, PH01004282G0130, PH01005352G0030, PH01007546G0020

Targets with a motif in a conserved element (113):
PH01001453G0340, PH01001583G0240, PH01000320G0960, PH01000595G0430, PH01002224G0190, PH01000251G0640, PH01000331G0620, PH01000000G1160, PH01000254G1090, PH01000008G3210, PH01003016G0230, PH01002829G0130, PH01000967G0270, PH01000970G0620, PH01000293G0560, PH01000317G0750, PH01001096G0260, PH01000754G0440, PH01000136G0200, PH01001059G0360, PH01001074G0560, PH01002785G0180, PH01001855G0020, PH01000764G0520, PH01004027G0130,
PH01000174G0400, PH01000262G1070, PH01000666G0360, PH01000139G0850, PH01001109G0450, PH01000183G1320, PH01000390G0410, PH01005426G0040, PH01000154G1480, PH01001592G0130, PH01003109G0220, PH01001293G0010, PH01000378G0990, PH01001672G0180, PH01001208G0410, PH01002332G0210, PH01003493G0040, PH01001470G0230, PH01001986G0010, PH01000460G0560, PH01002755G0250, PH01002612G0190, PH01001575G0120, PH01005423G0030, PH01000653G0760,
PH01001871G0210, PH01000803G0460, PH01000432G0850, PH01001942G0260, PH01002019G0190, PH01000287G0330, PH01000158G0180, PH01001563G0420, PH01000649G0590, PH01001174G0380, PH01000122G0370, PH01001513G0440, PH01000076G0630, PH01000149G0690, PH01003189G0030, PH01001058G0590, PH01000493G0660, PH01000173G1030, PH01000856G0120, PH01002585G0310, PH01000628G0090, PH01000173G0200, PH01000059G2150, PH01000280G1060, PH01000818G0250,
PH01000932G0110, PH01000028G2160, PH01000002G2710, PH01000853G0020, PH01000035G0690, PH01002686G0200, PH01000001G1960, PH01002296G0210, PH01000799G0120, PH01000111G0230, PH01000778G0430, PH01000321G0560, PH01001175G0320, PH01000203G0070, PH01002176G0130, PH01001137G0480, PH01000734G0290, PH01000076G0790, PH01001824G0340, PH01003725G0100, PH01008079G0010, PH01002221G0070, PH01000001G0720, PH01000208G1110, PH01005442G0010,
PH01000299G0650, PH01000397G0550, PH01001492G0240, PH01000046G0220, PH01002623G0240, PH01001473G0050, PH01000362G0280, PH01002030G0040, PH01000121G1130, PH01001739G0320, PH01000954G0440, PH01002393G0210, PH01000023G1420
